Transport reactions in Cyprinus carpio (part 1 of 24)
Subsystem of 7962 (GEMsforTrophicLevels), a genome-scale metabolic model of Cyprinus carpio. It holds 3913 reactions and 1297 genes.

reaction | equation | compartment | EC | gene rule | PMID
HMR_7294 | glucosyl-(alpha-D-mannosyl)6-beta-D-mannosyl-diacetylchitobiosyl-L-asparagine (protein) [endoplasmic reticulum] → glucosyl-(alpha-D-mannosyl)6-beta-D-mannosyl-diacetylchitobiosyl-L-asparagine (protein) [Golgi apparatus] | several | - | - | -
HMR_7295 | (alpha-D-Glucosyl)3-(alpha-D-mannosyl)8-beta-D-mannosyl-diacetylchitobiosyl-L-asparagine (protein) [endoplasmic reticulum] → (alpha-D-Glucosyl)3-(alpha-D-mannosyl)8-beta-D-mannosyl-diacetylchitobiosyl-L-asparagine (protein) [Golgi apparatus] | several | - | - | -
HMR_7296 | (alpha-D-Glucosyl)2-(alpha-D-mannosyl)8-beta-D-mannosyl-diacetylchitobiosyl-L-asparagine (protein) [endoplasmic reticulum] → (alpha-D-Glucosyl)2-(alpha-D-mannosyl)8-beta-D-mannosyl-diacetylchitobiosyl-L-asparagine (protein) [Golgi apparatus] | several | - | - | -
HMR_7297 | (alpha-D-Glucosyl)-(alpha-D-mannosyl)8-beta-D-mannosyl-diacetylchitobiosyl-L-asparagine (protein) [endoplasmic reticulum] → (alpha-D-Glucosyl)-(alpha-D-mannosyl)8-beta-D-mannosyl-diacetylchitobiosyl-L-asparagine (protein) [Golgi apparatus] | several | - | - | -
HMR_7298 | glucosyl-(alpha-D-mannosyl)7-beta-D-mannosyl-diacetylchitobiosyl-L-asparagine, isoform B (protein) [endoplasmic reticulum] → glucosyl-(alpha-D-mannosyl)7-beta-D-mannosyl-diacetylchitobiosyl-L-asparagine, isoform B (protein) [Golgi apparatus] | several | - | - | -
HMR_7299 | glucosyl-(alpha-D-mannosyl)7-beta-D-mannosyl-diacetylchitobiosyl-L-asparagine, isoform C (protein) [endoplasmic reticulum] → glucosyl-(alpha-D-mannosyl)7-beta-D-mannosyl-diacetylchitobiosyl-L-asparagine, isoform C (protein) [Golgi apparatus] | several | - | - | -
HMR_7300 | (alpha-D-mannosyl)7-beta-D-mannosyl-diacetylchitobiosyl-L-asparagine, isoform B (protein) [endoplasmic reticulum] → (alpha-D-mannosyl)7-beta-D-mannosyl-diacetylchitobiosyl-L-asparagine, isoform B (protein) [Golgi apparatus] | several | - | - | -
HMR_2514 | (4Z,7Z,10Z,13Z,16Z,19Z)-docosahexaenoyl-CoA [cytosol] ⇌ (4Z,7Z,10Z,13Z,16Z,19Z)-docosahexaenoyl-CoA [peroxisome] | several | - | - | -
HMR_2412 | (4Z,7Z,10Z,13Z,16Z)-docosapentaenoyl-CoA [cytosol] ⇌ (4Z,7Z,10Z,13Z,16Z)-docosapentaenoyl-CoA [peroxisome] | several | - | - | -
HMR_3106: HMR 3106 | acetyl-CoA [cytosol] ⇌ acetyl-CoA [peroxisome] | several | - | - | -
HMR_3481 | phytanoyl-CoA [cytosol] ⇌ phytanoyl-CoA [peroxisome] | several | - | ENSCCRG00000000435 or scp2b or ENSCCRG00000041233 or ENSCCRG00000051430 | -
HMR_3517 | 4(R),8-dimethyl-nonanoyl-CoA [cytosol] ⇌ 4(R),8-dimethyl-nonanoyl-CoA [peroxisome] | several | - | - | -
HMR_1619 | 3alpha,7alpha,12alpha-trihydroxy-5beta-cholestanate [cytosol] ⇌ 3alpha,7alpha,12alpha-trihydroxy-5beta-cholestanate [endoplasmic reticulum] | several | 6.2.1.7 | ENSCCRG00000006691 or ENSCCRG00000031854 or ENSCCRG00000046591 | 12543708
HMR_1620: Cholate Coenzyme A Ligase | 3alpha,7alpha,12alpha-trihydroxy-5beta-cholestanate [cytosol] ⇌ 3alpha,7alpha,12alpha-trihydroxy-5beta-cholestanate [mitochondria] | several | 6.2.1.7 | ENSCCRG00000006691 or ENSCCRG00000031854 or ENSCCRG00000046591 | 12543708
THCHOLSTOICtm: Lipid, Flip-Flop Intracellular Transport | 3alpha,7alpha,12alpha-trihydroxy-5beta-cholestanate [mitochondria] ⇌ 3alpha,7alpha,12alpha-trihydroxy-5beta-cholestanate [peroxisome] | several | 2.3.1.21 | - | 12840657
HMR_1623: HMR 1623 | 3alpha,7alpha,12alpha-trihydroxy-5beta-cholestanate [cytosol] ⇌ 3alpha,7alpha,12alpha-trihydroxy-5beta-cholestanate [peroxisome] | several | - | - | -
HMR_1622 | 3alpha,7alpha,12alpha-trihydroxy-5beta-cholestanate [cytosol] + ATP [cytosol] + H2O [cytosol] → 3alpha,7alpha,12alpha-trihydroxy-5beta-cholestanate [peroxisome] + ADP [cytosol] + H+ [cytosol] + Pi [cytosol] | several | - | ENSCCRG00000023293 or ENSCCRG00000032301 or ENSCCRG00000033958 or ENSCCRG00000049705 | 17173541
HMR_1629: 7Alpha-Hydroxycholest-4-En-3-One 12Alpha-Hydroxylase | 25(R)THCA-CoA [cytosol] ⇌ 25(R)THCA-CoA [peroxisome] | several | 1.14.13.95 | ENSCCRG00000034799 or ENSCCRG00000035004 or ENSCCRG00000035233 | 12543708
HMR_1630: 7Alpha-Hydroxycholest-4-En-3-One 12Alpha-Hydroxylase | 25(R)THCA-CoA [cytosol] ⇌ 25(R)THCA-CoA [mitochondria] | several | 1.14.13.95 | ENSCCRG00000034799 or ENSCCRG00000035004 or ENSCCRG00000035233 | 12543708
HMR_1631: 7Alpha-Hydroxycholest-4-En-3-One 12Alpha-Hydroxylase | 25(R)THCA-CoA [cytosol] ⇌ 25(R)THCA-CoA [endoplasmic reticulum] | several | 1.14.13.95 | ENSCCRG00000034799 or ENSCCRG00000035004 or ENSCCRG00000035233 | 12543708
r1014: Postulated Transport Reaction | 25(R)THCA-CoA [endoplasmic reticulum] + ATP [endoplasmic reticulum] + H2O [endoplasmic reticulum] → 25(R)THCA-CoA [peroxisome] + ADP [endoplasmic reticulum] + H+ [endoplasmic reticulum] + Pi [endoplasmic reticulum] | several | - | - | 12543708, 17034878
HMR_1665: Cholate Coenzyme A Ligase | cholate [peroxisome] → cholate [cytosol] | several | 6.2.1.7 | ENSCCRG00000006691 or ENSCCRG00000031854 or ENSCCRG00000046591 | 12543708
HMR_1850 | cholate [cytosol] ⇌ cholate [endoplasmic reticulum] | several | - | - | 15975683
HMR_8658 | ATP [cytosol] + cholate [cytosol] + H2O [cytosol] → ADP [cytosol] + cholate [extracellular] + H+ [cytosol] + Pi [cytosol] | several | - | ENSCCRG00000005266 or ENSCCRG00000045284 | -
HMR_8660 | cholate [extracellular] + 2 Na+ [extracellular] → cholate [cytosol] + 2 Na+ [cytosol] | several | - | ENSCCRG00000006965 or ENSCCRG00000014101 or ENSCCRG00000024887 or LOC109062223 | -
HMR_1666: Cholate Coenzyme A Ligase | cholate [mitochondria] → cholate [cytosol] | several | 6.2.1.7 | ENSCCRG00000006691 or ENSCCRG00000031854 or ENSCCRG00000046591 | 12543708
HMR_1679 | 5beta-cholestane-3alpha,7alpha-diol [cytosol] ⇌ 5beta-cholestane-3alpha,7alpha-diol [mitochondria] | several | - | - | 12543708
HMR_1694 | 3alpha,7alpha-dihydroxy-5beta-cholestanate [cytosol] ⇌ 3alpha,7alpha-dihydroxy-5beta-cholestanate [mitochondria] | several | 2.3.1.176, 2.3.1.16 | ENSCCRG00000010774 or ENSCCRG00000010860 or ENSCCRG00000012479 or ENSCCRG00000022796 or ENSCCRG00000044344 or ENSCCRG00000050749 | 12543708
DHCHOLESTANATEtm: Lipid, Flip-Flop Intracellular Transport | 3alpha,7alpha-dihydroxy-5beta-cholestanate [mitochondria] ⇌ 3alpha,7alpha-dihydroxy-5beta-cholestanate [peroxisome] | several | 4.1.1.34 | - | 12840657
HMR_1695 | 3alpha,7alpha-dihydroxy-5beta-cholestanate [cytosol] ⇌ 3alpha,7alpha-dihydroxy-5beta-cholestanate [endoplasmic reticulum] | several | - | - | 12543708
HMR_1696 | 3alpha,7alpha-dihydroxy-5beta-cholestanate [cytosol] + ATP [cytosol] + H2O [cytosol] → 3alpha,7alpha-dihydroxy-5beta-cholestanate [peroxisome] + ADP [cytosol] + H+ [cytosol] + Pi [cytosol] | several | - | ENSCCRG00000023293 or ENSCCRG00000032301 or ENSCCRG00000033958 or ENSCCRG00000049705 | 17173541
HMR_1701: HMR 1701 | 25(R)DHCA-CoA [cytosol] ⇌ 25(R)DHCA-CoA [peroxisome] | several | - | - | 12543708
HMR_1702 | 25(R)DHCA-CoA [endoplasmic reticulum] + 2 ATP [endoplasmic reticulum] + 2 H2O [endoplasmic reticulum] → 25(R)DHCA-CoA [peroxisome] + 2 ADP [endoplasmic reticulum] + 2 H+ [endoplasmic reticulum] + 2 Pi [endoplasmic reticulum] | several | - | - | 12543708, 17034878
HMR_1717 | chenodeoxycholoyl-CoA [cytosol] ⇌ chenodeoxycholoyl-CoA [peroxisome] | several | - | - | 10884298, 6469982
HMR_1725 | chenodeoxycholoyl-CoA [cytosol] ⇌ chenodeoxycholoyl-CoA [endoplasmic reticulum] | several | - | - | 10884298, 6469982
HMR_1744: HMR 1744 | 5beta-cholestan-3alpha,7alpha,12alpha,24(S)-tetrol [cytosol] → 5beta-cholestan-3alpha,7alpha,12alpha,24(S)-tetrol [mitochondria] | several | - | - | 12543708
HMR_1745: HMR 1745 | 5beta-cholestan-3alpha,7alpha,24(S)-triol [cytosol] → 5beta-cholestan-3alpha,7alpha,24(S)-triol [mitochondria] | several | - | - | 12543708
HMR_1752: HMR 1752 | tetraHCA [mitochondria] → tetraHCA [cytosol] | several | - | - | 12543708
HMR_1753: HMR 1753 | 3,7,24THCA [mitochondria] → 3,7,24THCA [cytosol] | several | - | - | 12543708
HMR_1758: HMR 1758 | 25(R)TetraHCA-CoA [cytosol] → 25(R)TetraHCA-CoA [peroxisome] | several | - | - | 12543708
HMR_1759: HMR 1759 | 3,7,24THCA-CoA [cytosol] → 3,7,24THCA-CoA [peroxisome] | several | - | - | 12543708
HMR_1764: HMR 1764 | 27-hydroxycholesterol [cytosol] ⇌ 27-hydroxycholesterol [mitochondria] | several | - | - | -
HMR_1772 | 5beta-cholestane-3alpha,7alpha,12alpha,26-tetrol [cytosol] ⇌ 5beta-cholestane-3alpha,7alpha,12alpha,26-tetrol [mitochondria] | several | - | - | 12543708
HMR_1774 | 5beta-cholestane-3alpha,7alpha,26-triol [cytosol] → 5beta-cholestane-3alpha,7alpha,26-triol [mitochondria] | several | - | - | 12543708
HMR_1854 | chenodiol [cytosol] ⇌ chenodiol [endoplasmic reticulum] | several | - | - | 15975683
HMR_1857 | 2 ATP [peroxisome] + 2 H2O [peroxisome] + taurocholate [peroxisome] → 2 ADP [peroxisome] + 2 H+ [peroxisome] + 2 Pi [peroxisome] + taurocholate [extracellular] | several | - | - | 12663868, 14716480, 15209530, 15297262, 1599411, 17416343, 9068608
HMR_1855 | Na+ [extracellular] + taurocholate [extracellular] → Na+ [cytosol] + taurocholate [cytosol] | several | - | ENSCCRG00000024887 or LOC109062223 | 6469982
TCHOLAte: Bile Acid Intracellular Transport | taurocholate [extracellular] ⇌ taurocholate [cytosol] | several | 6.2.1.5 | - | -
TCHOLAtx: Bile Acid Intracellular Transport | taurocholate [peroxisome] ⇌ taurocholate [cytosol] | several | 3.2.1.26 | - | -
HMR_1878 | HCO3- [cytosol] + taurocholate [extracellular] → HCO3- [extracellular] + taurocholate [cytosol] | several | - | ENSCCRG00000012072 or ENSCCRG00000045280 | -
HMR_1898 | glutathionyl-leukotriene C4 [cytosol] + HCO3- [cytosol] + noradrenaline [extracellular] ⇌ glutathionyl-leukotriene C4 [extracellular] + HCO3- [extracellular] + noradrenaline [cytosol] | several | - | LOC109096910 or ENSCCRG00000048285 | 14579113
HMR_1901 | glutathionyl-leukotriene C4 [cytosol] + HCO3- [cytosol] + serotonin [extracellular] ⇌ glutathionyl-leukotriene C4 [extracellular] + HCO3- [extracellular] + serotonin [cytosol] | several | - | LOC109096910 or ENSCCRG00000048285 | 14579113
HMR_1904 | acetylcholine [extracellular] + glutathionyl-leukotriene C4 [cytosol] + HCO3- [cytosol] ⇌ acetylcholine [cytosol] + glutathionyl-leukotriene C4 [extracellular] + HCO3- [extracellular] | several | - | LOC109096910 or ENSCCRG00000048285 | 14579113
HMR_1905 | acetylcholine [extracellular] + HCO3- [cytosol] + S-glutathionyl-2-4-dinitrobenzene [cytosol] ⇌ acetylcholine [cytosol] + HCO3- [extracellular] + S-glutathionyl-2-4-dinitrobenzene [extracellular] | several | - | LOC109096910 or ENSCCRG00000048285 | 14579113
HMR_1906 | acetylcholine [extracellular] + HCO3- [cytosol] + S-glutathionyl-ethacrynic acid [cytosol] ⇌ acetylcholine [cytosol] + HCO3- [extracellular] + S-glutathionyl-ethacrynic acid [extracellular] | several | - | LOC109096910 or ENSCCRG00000048285 | 14579113
HMR_6245 | acetylcholine [cytosol] ⇌ acetylcholine [extracellular] | several | - | ENSCCRG00000000900 or ENSCCRG00000002237 or ENSCCRG00000002902 or LOC109053476 or LOC109113265 or ENSCCRG00000025087 or ENSCCRG00000030139 or ENSCCRG00000043499 or ENSCCRG00000049518 | 12883891
HMR_7681 | 3 acetylcholine [cytosol] + 2 ATP [cytosol] + 2 H2O [cytosol] → 3 acetylcholine [extracellular] + 2 ADP [cytosol] + 2 H+ [cytosol] + 2 Pi [cytosol] | several | - | slc18a3a or LOC109073174 or ENSCCRG00000038409 or ENSCCRG00000047015 or ENSCCRG00000050669 | -
HMR_8363 | acetylcholine [cytosol] ⇌ acetylcholine [nucleus] | several | - | - | -
ACHVESSEC: Acetylcholine Secretion via Secretory Vesicle (ATP Driven) | acetylcholine [cytosol] + ATP [cytosol] + H2O [cytosol] → acetylcholine [extracellular] + ADP [cytosol] + H+ [cytosol] + Pi [cytosol] | several | - | slc18a3a or LOC109073174 or ENSCCRG00000038409 or ENSCCRG00000047015 or ENSCCRG00000050669 | 12827358, 15383652
HMR_1899 | HCO3- [cytosol] + noradrenaline [extracellular] + S-glutathionyl-2-4-dinitrobenzene [cytosol] ⇌ HCO3- [extracellular] + noradrenaline [cytosol] + S-glutathionyl-2-4-dinitrobenzene [extracellular] | several | - | LOC109096910 or ENSCCRG00000048285 | 14579113
HMR_1900 | HCO3- [cytosol] + noradrenaline [extracellular] + S-glutathionyl-ethacrynic acid [cytosol] ⇌ HCO3- [extracellular] + noradrenaline [cytosol] + S-glutathionyl-ethacrynic acid [extracellular] | several | - | LOC109096910 or ENSCCRG00000048285 | 14579113
HMR_1902 | HCO3- [cytosol] + serotonin [extracellular] + S-glutathionyl-2-4-dinitrobenzene [cytosol] ⇌ HCO3- [extracellular] + serotonin [cytosol] + S-glutathionyl-2-4-dinitrobenzene [extracellular] | several | - | LOC109096910 or ENSCCRG00000048285 | 14579113
HMR_1903 | HCO3- [cytosol] + serotonin [extracellular] + S-glutathionyl-ethacrynic acid [cytosol] ⇌ HCO3- [extracellular] + serotonin [cytosol] + S-glutathionyl-ethacrynic acid [extracellular] | several | - | LOC109096910 or ENSCCRG00000048285 | 14579113
HMR_1907 | dopamine [extracellular] + glutathionyl-leukotriene C4 [cytosol] + HCO3- [cytosol] ⇌ dopamine [cytosol] + glutathionyl-leukotriene C4 [extracellular] + HCO3- [extracellular] | several | - | LOC109096910 or ENSCCRG00000048285 | 14579113
HMR_1908 | dopamine [extracellular] + HCO3- [cytosol] + S-glutathionyl-2-4-dinitrobenzene [cytosol] ⇌ dopamine [cytosol] + HCO3- [extracellular] + S-glutathionyl-2-4-dinitrobenzene [extracellular] | several | - | LOC109096910 or ENSCCRG00000048285 | 14579113
HMR_1909 | dopamine [extracellular] + HCO3- [cytosol] + S-glutathionyl-ethacrynic acid [cytosol] ⇌ dopamine [cytosol] + HCO3- [extracellular] + S-glutathionyl-ethacrynic acid [extracellular] | several | - | LOC109096910 or ENSCCRG00000048285 | 14579113
HMR_6732 | dopamine [cytosol] ⇌ dopamine [extracellular] | several | - | ENSCCRG00000000900 or ENSCCRG00000002237 or ENSCCRG00000002902 or LOC109053476 or LOC109113265 or ENSCCRG00000025087 or ENSCCRG00000029725 or ENSCCRG00000030139 or slc29a4a or ENSCCRG00000038757 or ENSCCRG00000043499 or ENSCCRG00000049518 | 12883891
HMR_6733 | dopamine [extracellular] + 2 Na+ [extracellular] → dopamine [cytosol] + 2 Na+ [cytosol] | several | - | ENSCCRG00000027367 or ENSCCRG00000036238 or ENSCCRG00000047356 | -
HMR_7636 | 2 ATP [cytosol] + 3 dopamine [cytosol] + 2 H2O [cytosol] → 2 ADP [cytosol] + 3 dopamine [extracellular] + 2 H+ [cytosol] + 2 Pi [cytosol] | several | - | LOC109100567 or ENSCCRG00000017465 or LOC109108023 or ENSCCRG00000038399 | -
HMR_9614: HMR 9614 | dopamine [extracellular] + Na+ [extracellular] → dopamine [cytosol] + Na+ [cytosol] | several | - | ENSCCRG00000047356 | -
HMR_7760 | dopamine [cytosol] + H+ [inner mitochondria] → dopamine [mitochondria] + H+ [mitochondria] | several | - | ENSCCRG00000029725 or slc29a4a or ENSCCRG00000038757 | -
HMR_7761 | dopamine [cytosol] ⇌ dopamine [Golgi apparatus] | several | - | ENSCCRG00000029725 or slc29a4a or ENSCCRG00000038757 | -
DOPAVESSEC: Secretion of Dopamine via Secretory Vesicle (ATP Driven) | ATP [cytosol] + dopamine [cytosol] + H2O [cytosol] → ADP [cytosol] + dopamine [extracellular] + H+ [cytosol] + Pi [cytosol] | several | 2.1.1.6 | LOC109100567 or ENSCCRG00000017465 or LOC109108023 or ENSCCRG00000038399 | 12827358, 15383652
DOPAENT4tc: Dopa Transport by Ent4 | dopamine [extracellular] + H+ [extracellular] ⇌ dopamine [cytosol] + H+ [cytosol] | several | - | ENSCCRG00000029725 or slc29a4a or ENSCCRG00000038757 | -
HMR_6218 | arachidonate [extracellular] + GSH [cytosol] + HCO3- [cytosol] ⇌ arachidonate [cytosol] + GSH [extracellular] + HCO3- [extracellular] | several | - | ENSCCRG00000045528 | 11076394, 11076396, 14579113
HMR_0411 | arachidonate [cytosol] + ATP [cytosol] + H2O [cytosol] → ADP [cytosol] + arachidonate [extracellular] + H+ [cytosol] + Pi [cytosol] | several | - | ENSCCRG00000014816 or ENSCCRG00000015581 or ENSCCRG00000016258 or ENSCCRG00000016959 or ENSCCRG00000021525 | 16858612
HMR_0016: HMR 0016 | 0.0001 (10Z)-heptadecenoic acid + 0.0023 (11Z,14Z)-eicosadienoic acid + 0.0003 (11Z,14Z,17Z)-eicosatrienoic acid + 0.0002 (13Z)-eicosenoic acid + 0.003 (13Z)-octadecenoic acid + 0.0001 (13Z,16Z)-docosadienoic acid + 0.0001 (4Z,7Z,10Z,13Z,16Z)-DPA + 0.0001 (6Z,9Z)-octadecadienoic acid + 0.0001 (6Z,9Z,12Z,15Z,18Z)-TPA + 0.0001 (6Z,9Z,12Z,15Z,18Z,21Z)-THA + 0.0001 (7Z)-octadecenoic acid + 0.0004 (7Z)-tetradecenoic acid + 0.0023 (9E)-tetradecenoic acid + 0.0001 (9Z,12Z,15Z,18Z)-TTA + 0.0001 (9Z,12Z,15Z,18Z,21Z)-TPA + 0.0001 10,13,16,19-docosatetraenoic acid + 0.0001 10,13,16-docosatriynoic acid + 0.0001 12,15,18,21-tetracosatetraenoic acid + 0.0001 13,16,19-docosatrienoic acid + 0.0045 7-palmitoleic acid + 0.0002 8,11-eicosadienoic acid + 0.001 9-eicosenoic acid + 0.0037 9-heptadecylenic acid + 0.0008 adrenic acid + 0.0051 arachidonate + 0.0002 behenic acid + 0.0001 cerotic acid + 0.0001 cis-cetoleic acid + 0.0002 cis-erucic acid + 0.0046 cis-gondoic acid + 0.0204 cis-vaccenic acid + 0.0012 DHA + 0.0021 dihomo-gamma-linolenate + 0.0009 DPA + 0.0009 eicosanoate + 0.0001 elaidate + 0.0009 EPA + 0.0005 gamma-linolenate + 0.0001 henicosanoic acid + 0.0061 lauric acid + 0.0001 lignocerate + 0.1573 linoleate + 0.0073 linolenate + 0.0001 margaric acid + 0.0001 mead acid + 0.035 myristic acid + 0.0001 nervonic acid + 0.0001 nonadecylic acid + 0.383 oleate + 0.0004 omega-3-arachidonic acid + 0.2478 palmitate + 0.0395 palmitolate + 0.0039 pentadecylic acid + 0.0001 physeteric acid + 0.0613 stearate + 0.0001 stearidonic acid + 0.0001 tricosanoic acid + 0.0001 tridecylic acid + 0.0001 ximenic acid → NEFA blood pool out | extracellular | - | - | -
HMR_0408 | arachidonate [extracellular] → arachidonate [cytosol] | several | - | ENSCCRG00000000379 or ENSCCRG00000000393 or ENSCCRG00000003378 or ENSCCRG00000007103 or LOC109069616 or ENSCCRG00000007861 or ENSCCRG00000010508 or ENSCCRG00000018782 or LOC109104859 or ENSCCRG00000020112 or ENSCCRG00000021337 or ENSCCRG00000021350 or ENSCCRG00000021593 or ENSCCRG00000022203 or fabp2 or ENSCCRG00000023928 or ENSCCRG00000027224 or ENSCCRG00000027595 or ENSCCRG00000028203 or ENSCCRG00000028723 or LOC109095519 or ENSCCRG00000030449 or ENSCCRG00000031671 or ENSCCRG00000032726 or ENSCCRG00000033816 or ENSCCRG00000033895 or LOC109064295 or ENSCCRG00000035008 or ENSCCRG00000035158 or ENSCCRG00000038462 or ENSCCRG00000043842 or ENSCCRG00000044905 or ENSCCRG00000046649 or ENSCCRG00000050276 or ENSCCRG00000050853 or ENSCCRG00000052185 or ENSCCRG00000052186 | 12883891, 12856180, 11023036, 1554704, 18021224, 4553030, 793184, 8725559, 8781017, 12739169
HMR_0984: HMR 0984 | arachidonate [cytosol] ⇌ arachidonate [nucleus] | several | - | - | -
ARACHDtr: Intracellular Transport | arachidonate [cytosol] ⇌ arachidonate [endoplasmic reticulum] | several | - | - | -
r2507: Utilized Transport | arachidonate [cytosol] + L-carnitine [endoplasmic reticulum] ⇌ arachidonate [endoplasmic reticulum] + L-carnitine [cytosol] | several | - | - | 17466261
HMR_8676 | L-carnitine [cytosol] ⇌ L-carnitine [extracellular] | several | - | ENSCCRG00000002237 or ENSCCRG00000002902 or LOC109053476 or LOC109113265 or ENSCCRG00000025087 or ENSCCRG00000043499 | -
HMR_8677 | L-carnitine [extracellular] + Na+ [extracellular] → L-carnitine [cytosol] + Na+ [cytosol] | several | - | ENSCCRG00000002237 or ENSCCRG00000002902 or LOC109053476 or LOC109113265 or ENSCCRG00000025087 or ENSCCRG00000033251 or ENSCCRG00000035150 or ENSCCRG00000043499 | -
HMR_0158 | butyryl-CoA [mitochondria] + L-carnitine [cytosol] ⇌ butyryl-CoA [cytosol] + L-carnitine [mitochondria] | several | - | ENSCCRG00000004529 or ENSCCRG00000004700 or ENSCCRG00000008078 or ENSCCRG00000008708 or ENSCCRG00000009348 or ENSCCRG00000010656 or ENSCCRG00000011315 or ENSCCRG00000013960 or ENSCCRG00000013972 or ENSCCRG00000014820 or ENSCCRG00000015761 or LOC109049982 or ENSCCRG00000016135 or ENSCCRG00000017518 or ENSCCRG00000019309 or ENSCCRG00000019955 or ENSCCRG00000020136 or ENSCCRG00000020661 or ENSCCRG00000020721 or ENSCCRG00000024850 or tafazzin or ENSCCRG00000026733 or ENSCCRG00000028255 or ENSCCRG00000029652 or ENSCCRG00000030707 or ENSCCRG00000033279 or ENSCCRG00000034628 or ENSCCRG00000041520 or ENSCCRG00000041807 or ENSCCRG00000042238 or ENSCCRG00000043218 or ENSCCRG00000046011 or ENSCCRG00000048303 or ENSCCRG00000048563 or ENSCCRG00000049208 or ENSCCRG00000049813 or ENSCCRG00000049975 | 14598172, 6361812, 8132483
HMR_0157 | butyryl-CoA [cytosol] → butyryl-CoA [mitochondria] | several | - | - | -
r2514m: Transport of Hexadecenoate (N-C16:1) via Carnitine Antiport, Mitochondrial | L-carnitine [mitochondria] + palmitolate [cytosol] ⇌ L-carnitine [cytosol] + palmitolate [mitochondria] | several | 2.7.1.91 | - | 22041191
HMR_2590 | L-carnitine [cytosol] → L-carnitine [mitochondria] | several | - | ENSCCRG00000002237 or ENSCCRG00000002902 or LOC109053476 or LOC109113265 or slc25a20 or ENSCCRG00000025087 or ENSCCRG00000043499 | 10460205, 1296165, 16288981, 17466261, 2199597, 6219439, 6361812, 8353366
HMR_3026 | L-carnitine [cytosol] ⇌ L-carnitine [peroxisome] | several | - | ENSCCRG00000002237 or ENSCCRG00000002902 or LOC109053476 or LOC109113265 or ENSCCRG00000025087 or ENSCCRG00000043499 | 10460205, 1296165, 16288981, 17466261, 2199597, 6219439, 6361812, 8353366
r0999: Facilitated Diffusion | L-carnitine [cytosol] + L-palmitoylcarnitine [peroxisome] ⇌ L-carnitine [peroxisome] + L-palmitoylcarnitine [cytosol] | several | - | - | 14598172, 1735445, 18406340, 1988962, 2351134, 2355017, 6361812, 7892212, 8132483
C4x: Esterification of Butyrylcoa to Butyrylcarnitine for Transport | butyryl-CoA + L-carnitine ⇌ CoA + O-butanoylcarnitine | peroxisome | - | ENSCCRG00000029692 or ENSCCRG00000030944 | 11356164
C4tcx: Transport of Bytyrylcarnitine from Peroxisomes | O-butanoylcarnitine [peroxisome] ⇌ O-butanoylcarnitine [cytosol] | several | - | slc25a20 | -
C4tmc: Transport of Bytyrylcarnitine into Mitochondrial Matrix | O-butanoylcarnitine [cytosol] ⇌ O-butanoylcarnitine [mitochondria] | several | - | slc25a20 | -
C4CRNtr: Transport of Butyryl Carnitine | O-butanoylcarnitine [extracellular] ⇌ O-butanoylcarnitine [cytosol] | several | - | - | -
C6COAt: Esterification of Of Hexanoylcoa for Transport into Cytosol | hexanoyl-CoA + L-carnitine ⇌ CoA + Hexanoyl Carnitine | peroxisome | - | ENSCCRG00000029692 or ENSCCRG00000030944 | -
C6CRNtcx: Transport of Hexanoylcarnitine into Cytosol | Hexanoyl Carnitine [peroxisome] ⇌ Hexanoyl Carnitine [cytosol] | several | - | slc25a20 | -
C6CRNtr: Transport of Hexanoyl Carnitine | Hexanoyl Carnitine [extracellular] ⇌ Hexanoyl Carnitine [cytosol] | several | - | - | -
PMTCRNte: Transport of L-Palmitoylcarnitine | L-palmitoylcarnitine [cytosol] + Na+ [cytosol] → Na+ [extracellular] + L-palmitoylcarnitine [extracellular] | several | - | ENSCCRG00000002237 or ENSCCRG00000002902 or LOC109053476 or LOC109113265 or ENSCCRG00000025087 or ENSCCRG00000043499 | -
PMTCRNtr: Transport of L-Palmitoylcarnitine | L-palmitoylcarnitine [extracellular] ⇌ L-palmitoylcarnitine [cytosol] | several | - | - | -
HMR_2777 | L-carnitine [cytosol] ⇌ L-carnitine [endoplasmic reticulum] | several | - | ENSCCRG00000002237 or ENSCCRG00000002902 or LOC109053476 or LOC109113265 or ENSCCRG00000025087 or ENSCCRG00000043499 | 10460205, 1296165, 16288981, 17466261, 2199597, 6219439, 6361812, 8353366
r2508: Utilized Transport | L-carnitine [endoplasmic reticulum] + palmitate [cytosol] ⇌ L-carnitine [cytosol] + palmitate [endoplasmic reticulum] | several | - | - | 17466261
CRNtHa: L-Carnitine Outward Transport (H+ Antiport) | H+ [extracellular] + L-carnitine [cytosol] → H+ [cytosol] + L-carnitine [extracellular] | several | - | ENSCCRG00000002237 or ENSCCRG00000002902 or LOC109053476 or LOC109113265 or ENSCCRG00000025087 or ENSCCRG00000043499 | 12883891
r2514e: Transport of Hexadecenoate (N-C16:1) via Carnitine Antiport | L-carnitine [extracellular] + palmitolate [cytosol] ⇌ L-carnitine [cytosol] + palmitolate [extracellular] | several | 2.7.8.27 | - | 22041191
r1003: Facilitated Diffusion | L-carnitine [cytosol] + linoleic-carnitine [peroxisome] → L-carnitine [peroxisome] + linoleic-carnitine [cytosol] | several | - | - | 14598172, 1735445, 18406340, 1988962, 2351134, 2355017, 6361812, 7892212, 8132483
LNLCCRNNAt: Transport of Linoleyl Carnitine, Sodium Symport | linoleic-carnitine [cytosol] + Na+ [cytosol] ⇌ Na+ [extracellular] + linoleic-carnitine [extracellular] | several | 3.1.1.4 | - | -
LNLCCRNtd: Transport of Linoleyl Carnitine, Diffusion | linoleic-carnitine [cytosol] ⇌ linoleic-carnitine [extracellular] | several | - | - | -
LNLCCRNtr: Transport of Linoleyl Carnitine | linoleic-carnitine [extracellular] ⇌ linoleic-carnitine [cytosol] | several | - | - | -
r1008: Facilitated Diffusion | L-carnitine [cytosol] + arachidonyl-carnitine [peroxisome] → arachidonyl-carnitine [cytosol] + L-carnitine [peroxisome] | several | - | - | 14598172, 1735445, 18406340, 1988962, 2351134, 2355017, 6361812, 7892212, 8132483
r2509: Utilized Transport | L-carnitine [endoplasmic reticulum] + oleate [cytosol] ⇌ L-carnitine [cytosol] + oleate [endoplasmic reticulum] | several | - | - | 17466261
r2510: Utilized Transport | L-carnitine [endoplasmic reticulum] + stearidonic acid [cytosol] ⇌ L-carnitine [cytosol] + stearidonic acid [endoplasmic reticulum] | several | - | - | 17466261
r2511: Utilized Transport | L-carnitine [endoplasmic reticulum] + linoleate [cytosol] ⇌ L-carnitine [cytosol] + linoleate [endoplasmic reticulum] | several | - | - | 17466261
r2512: Utilized Transport | gamma-linolenate [endoplasmic reticulum] + L-carnitine [cytosol] → gamma-linolenate [cytosol] + L-carnitine [endoplasmic reticulum] | several | - | - | 17466261
HMR_0403 | ATP [cytosol] + gamma-linolenate [cytosol] + H2O [cytosol] → ADP [cytosol] + gamma-linolenate [extracellular] + H+ [cytosol] + Pi [cytosol] | several | - | ENSCCRG00000014816 or ENSCCRG00000015581 or ENSCCRG00000016258 or ENSCCRG00000016959 or ENSCCRG00000021525 | 16858612
HMR_0400 | gamma-linolenate [extracellular] → gamma-linolenate [cytosol] | several | - | ENSCCRG00000000379 or ENSCCRG00000000393 or ENSCCRG00000003378 or ENSCCRG00000007103 or LOC109069616 or ENSCCRG00000007861 or ENSCCRG00000010508 or ENSCCRG00000018782 or LOC109104859 or ENSCCRG00000020112 or ENSCCRG00000021337 or ENSCCRG00000021350 or ENSCCRG00000021593 or ENSCCRG00000022203 or fabp2 or ENSCCRG00000023928 or ENSCCRG00000027224 or ENSCCRG00000027595 or ENSCCRG00000028203 or ENSCCRG00000028723 or LOC109095519 or ENSCCRG00000030449 or ENSCCRG00000031671 or ENSCCRG00000032726 or ENSCCRG00000033816 or ENSCCRG00000033895 or LOC109064295 or ENSCCRG00000035008 or ENSCCRG00000035158 or ENSCCRG00000038462 or ENSCCRG00000043842 or ENSCCRG00000044905 or ENSCCRG00000046649 or ENSCCRG00000050276 or ENSCCRG00000050853 or ENSCCRG00000052185 or ENSCCRG00000052186 | 12883891, 12856180, 11023036, 1554704, 18021224, 4553030, 793184, 8725559, 8781017, 12739169
r2514: Utilized Transport | L-carnitine [endoplasmic reticulum] + palmitolate [cytosol] ⇌ L-carnitine [cytosol] + palmitolate [endoplasmic reticulum] | several | - | - | 17466261
r2513: Utilized Transport | L-carnitine [cytosol] + linolenate [endoplasmic reticulum] → L-carnitine [endoplasmic reticulum] + linolenate [cytosol] | several | - | - | 17466261
HMR_0351 | ATP [cytosol] + H2O [cytosol] + linolenate [cytosol] → ADP [cytosol] + H+ [cytosol] + linolenate [extracellular] + Pi [cytosol] | several | - | ENSCCRG00000014816 or ENSCCRG00000015581 or ENSCCRG00000016258 or ENSCCRG00000016959 or ENSCCRG00000021525 | 16858612
HMR_0348 | linolenate [extracellular] → linolenate [cytosol] | several | - | ENSCCRG00000000379 or ENSCCRG00000000393 or ENSCCRG00000003378 or ENSCCRG00000007103 or LOC109069616 or ENSCCRG00000007861 or ENSCCRG00000010508 or ENSCCRG00000018782 or LOC109104859 or ENSCCRG00000020112 or ENSCCRG00000021337 or ENSCCRG00000021350 or ENSCCRG00000021593 or ENSCCRG00000022203 or fabp2 or ENSCCRG00000023928 or ENSCCRG00000027224 or ENSCCRG00000027595 or ENSCCRG00000028203 or ENSCCRG00000028723 or LOC109095519 or ENSCCRG00000030449 or ENSCCRG00000031671 or ENSCCRG00000032726 or ENSCCRG00000033816 or ENSCCRG00000033895 or LOC109064295 or ENSCCRG00000035008 or ENSCCRG00000035158 or ENSCCRG00000038462 or ENSCCRG00000043842 or ENSCCRG00000044905 or ENSCCRG00000046649 or ENSCCRG00000050276 or ENSCCRG00000050853 or ENSCCRG00000052185 or ENSCCRG00000052186 | 12883891, 12856180, 11023036, 1554704, 18021224, 4553030, 793184, 8725559, 8781017, 12739169
r2515: Utilized Transport | dihomo-gamma-linolenate [endoplasmic reticulum] + L-carnitine [cytosol] → dihomo-gamma-linolenate [cytosol] + L-carnitine [endoplasmic reticulum] | several | - | - | 17466261
HMR_0407 | ATP [cytosol] + dihomo-gamma-linolenate [cytosol] + H2O [cytosol] → ADP [cytosol] + dihomo-gamma-linolenate [extracellular] + H+ [cytosol] + Pi [cytosol] | several | - | ENSCCRG00000014816 or ENSCCRG00000015581 or ENSCCRG00000016258 or ENSCCRG00000016959 or ENSCCRG00000021525 | 16858612
HMR_0404 | dihomo-gamma-linolenate [extracellular] → dihomo-gamma-linolenate [cytosol] | several | - | ENSCCRG00000000379 or ENSCCRG00000000393 or ENSCCRG00000003378 or ENSCCRG00000007103 or LOC109069616 or ENSCCRG00000007861 or ENSCCRG00000010508 or ENSCCRG00000018782 or LOC109104859 or ENSCCRG00000020112 or ENSCCRG00000021337 or ENSCCRG00000021350 or ENSCCRG00000021593 or ENSCCRG00000022203 or fabp2 or ENSCCRG00000023928 or ENSCCRG00000027224 or ENSCCRG00000027595 or ENSCCRG00000028203 or ENSCCRG00000028723 or LOC109095519 or ENSCCRG00000030449 or ENSCCRG00000031671 or ENSCCRG00000032726 or ENSCCRG00000033816 or ENSCCRG00000033895 or LOC109064295 or ENSCCRG00000035008 or ENSCCRG00000035158 or ENSCCRG00000038462 or ENSCCRG00000043842 or ENSCCRG00000044905 or ENSCCRG00000046649 or ENSCCRG00000050276 or ENSCCRG00000050853 or ENSCCRG00000052185 or ENSCCRG00000052186 | 12856180, 12883891, 11023036, 1554704, 18021224, 4553030, 793184, 8725559, 8781017, 12739169
OCDEAFABP1tc: Transport of Octadecenoyl Coeznyme A into the Enterocytes | 2 oleate [cytosol] ⇌ 2 oleate [endoplasmic reticulum] | several | - | ENSCCRG00000000379 or ENSCCRG00000000393 or ENSCCRG00000007861 or ENSCCRG00000020112 or LOC109095519 or ENSCCRG00000031671 | 9555061, 9054409, 9082452
HMR_0225 | palmitolate [extracellular] → palmitolate [cytosol] | several | - | ENSCCRG00000000379 or ENSCCRG00000000393 or ENSCCRG00000003378 or ENSCCRG00000007103 or LOC109069616 or ENSCCRG00000007861 or ENSCCRG00000010508 or ENSCCRG00000018782 or LOC109104859 or ENSCCRG00000020112 or ENSCCRG00000021337 or ENSCCRG00000021350 or ENSCCRG00000021593 or ENSCCRG00000022203 or fabp2 or ENSCCRG00000023928 or ENSCCRG00000027224 or ENSCCRG00000027595 or ENSCCRG00000028203 or ENSCCRG00000028723 or LOC109095519 or ENSCCRG00000030449 or ENSCCRG00000031671 or ENSCCRG00000032726 or ENSCCRG00000033816 or ENSCCRG00000033895 or LOC109064295 or ENSCCRG00000035008 or ENSCCRG00000035158 or ENSCCRG00000038462 or ENSCCRG00000043842 or ENSCCRG00000044905 or ENSCCRG00000046649 or ENSCCRG00000050276 or ENSCCRG00000050853 or ENSCCRG00000052185 or ENSCCRG00000052186 | 12856180, 12883891, 11023036, 1554704, 18021224, 4553030, 793184, 8725559, 8781017, 12739169
HMR_0231 | ATP [cytosol] + H2O [cytosol] + palmitolate [cytosol] → ADP [cytosol] + H+ [cytosol] + palmitolate [extracellular] + Pi [cytosol] | several | - | ENSCCRG00000014816 or ENSCCRG00000015581 or ENSCCRG00000016258 or ENSCCRG00000016959 or ENSCCRG00000021525 | 16858612
HDCAter: Palmitate Er Export | palmitate [endoplasmic reticulum] → palmitate [cytosol] | several | - | - | -
HMR_0224 | ATP [cytosol] + H2O [cytosol] + palmitate [cytosol] → ADP [cytosol] + H+ [cytosol] + palmitate [extracellular] + Pi [cytosol] | several | - | ENSCCRG00000014816 or ENSCCRG00000015581 or ENSCCRG00000016258 or ENSCCRG00000016959 or ENSCCRG00000021525 | 16858612
HMR_0216 | palmitate [extracellular] → palmitate [cytosol] | several | - | ENSCCRG00000000379 or ENSCCRG00000000393 or ENSCCRG00000003378 or ENSCCRG00000007103 or LOC109069616 or ENSCCRG00000007861 or ENSCCRG00000010508 or ENSCCRG00000018782 or LOC109104859 or ENSCCRG00000020112 or ENSCCRG00000021337 or ENSCCRG00000021350 or ENSCCRG00000021593 or ENSCCRG00000022203 or fabp2 or ENSCCRG00000023928 or ENSCCRG00000027224 or ENSCCRG00000027595 or ENSCCRG00000028203 or ENSCCRG00000028723 or LOC109095519 or ENSCCRG00000030449 or ENSCCRG00000031671 or ENSCCRG00000032726 or ENSCCRG00000033816 or ENSCCRG00000033895 or LOC109064295 or ENSCCRG00000035008 or ENSCCRG00000035158 or ENSCCRG00000038462 or ENSCCRG00000043842 or ENSCCRG00000044905 or ENSCCRG00000046649 or ENSCCRG00000050276 or ENSCCRG00000050853 or ENSCCRG00000052185 or ENSCCRG00000052186 | 12883891, 12856180, 11023036, 1554704, 18021224, 4553030, 793184, 8725559, 8781017, 12739169
r2498: ATP-Binding Cassette (ABC) Tcdb:3.A.1.203.3 | ATP [cytosol] + H2O [cytosol] + palmitate [cytosol] → ADP [cytosol] + H+ [cytosol] + palmitate [peroxisome] + Pi [cytosol] | several | - | ENSCCRG00000025744 or ENSCCRG00000035216 | 18619829
HMR_9678 | palmitate [peroxisome] → palmitate [cytosol] | several | - | - | -
HMR_8939 | Na+ [extracellular] + palmitate [extracellular] → Na+ [cytosol] + palmitate [cytosol] | several | 6.2.1.- | ENSCCRG00000003378 or ENSCCRG00000021337 or ENSCCRG00000021350 or ENSCCRG00000028723 or ENSCCRG00000035008 or ENSCCRG00000038462 or ENSCCRG00000046649 | -
PALFATPtc: Transport of Hexadecanoate | ATP [cytosol] + CoA [cytosol] + palmitate [extracellular] → AMP [cytosol] + palmitoyl-CoA [cytosol] + PPi [cytosol] | several | 6.2.1.3 | ENSCCRG00000028723 or ENSCCRG00000046649 | 10518211, 20086080, 12856180
HMR_3011 | ATP [cytosol] + H2O [cytosol] + palmitoyl-CoA [cytosol] → ADP [cytosol] + H+ [cytosol] + palmitoyl-CoA [peroxisome] + Pi [cytosol] | several | - | ENSCCRG00000002884 or ENSCCRG00000017463 or ENSCCRG00000018107 or ENSCCRG00000025744 or ENSCCRG00000025752 or ENSCCRG00000028011 or ENSCCRG00000030157 or LOC109092736 or ENSCCRG00000033069 or ENSCCRG00000035216 or ENSCCRG00000035334 or LOC109076703 or ENSCCRG00000035634 or ENSCCRG00000038515 or ENSCCRG00000042220 or ENSCCRG00000045759 or LOC109088225 or ENSCCRG00000048155 or ENSCCRG00000048378 or ENSCCRG00000051531 | 18619829
PMTCOAtx: Fatty Acid Intracellular Transport | palmitoyl-CoA [cytosol] ⇌ palmitoyl-CoA [peroxisome] | several | - | - | -
PMTCOAFABP1tc: Transport of Palmitoyl Coenzyme A | 2 palmitoyl-CoA [cytosol] ⇌ 2 palmitoyl-CoA [endoplasmic reticulum] | several | - | ENSCCRG00000000379 or ENSCCRG00000000393 or ENSCCRG00000007861 or ENSCCRG00000020112 or LOC109095519 or ENSCCRG00000031671 | 9555061, 9054409, 9082452
r2497: ATP-Binding Cassette (ABC) Tcdb:3.A.1.203.3 | arachidonate [cytosol] + ATP [cytosol] + H2O [cytosol] → ADP [cytosol] + arachidonate [peroxisome] + H+ [cytosol] + Pi [cytosol] | several | - | ENSCCRG00000025744 or ENSCCRG00000035216 | 18619829
HMR_8943 | arachidonate [extracellular] + Na+ [extracellular] → arachidonate [cytosol] + Na+ [cytosol] | several | 6.2.1.- | ENSCCRG00000003378 or ENSCCRG00000021337 or ENSCCRG00000021350 or ENSCCRG00000028723 or ENSCCRG00000035008 or ENSCCRG00000038462 or ENSCCRG00000046649 | -
ARACHDFATPtc: Arachidonate (N-C18:1) Transport by FATP | arachidonate [extracellular] + ATP [cytosol] + CoA [cytosol] → AMP [cytosol] + arachidonyl-CoA [cytosol] + PPi [cytosol] | several | - | ENSCCRG00000003378 or ENSCCRG00000028723 or ENSCCRG00000035008 or ENSCCRG00000038462 or ENSCCRG00000046649 | -
HMR_3014 | arachidonyl-CoA [cytosol] + ATP [cytosol] + H2O [cytosol] → ADP [cytosol] + arachidonyl-CoA [peroxisome] + H+ [cytosol] + Pi [cytosol] | several | - | ENSCCRG00000002884 or ENSCCRG00000017463 or ENSCCRG00000018107 or ENSCCRG00000025744 or ENSCCRG00000025752 or ENSCCRG00000028011 or ENSCCRG00000030157 or LOC109092736 or ENSCCRG00000033069 or ENSCCRG00000035216 or ENSCCRG00000035334 or LOC109076703 or ENSCCRG00000035634 or ENSCCRG00000038515 or ENSCCRG00000042220 or ENSCCRG00000045759 or LOC109088225 or ENSCCRG00000048155 or ENSCCRG00000048378 or ENSCCRG00000051531 | 18619829
ARACHDCOAtx: Fatty Acid Intracellular Transport | arachidonyl-CoA [cytosol] ⇌ arachidonyl-CoA [peroxisome] | several | 2.3.1.21 | - | -
HMR_6219 | GSH [cytosol] + HCO3- [cytosol] + LTD4 [extracellular] ⇌ GSH [extracellular] + HCO3- [extracellular] + LTD4 [cytosol] | several | - | ENSCCRG00000045528 | 11076394, 11076396, 14579113
HMR_6220 | 20-hydroxy-arachidonate [cytosol] + GSH [extracellular] + HCO3- [extracellular] ⇌ 20-hydroxy-arachidonate [extracellular] + GSH [cytosol] + HCO3- [cytosol] | several | - | ENSCCRG00000045528 | 11076394, 11076396, 14579113
HMR_6252 | 20-hydroxy-arachidonate [cytosol] ⇌ 20-hydroxy-arachidonate [extracellular] | several | - | - | 12883891, 12856180, 11023036, 1554704, 18021224, 4553030, 793184, 8725559, 8781017, 12739169
HMR_8771 | ATP [cytosol] + GSH [cytosol] + H2O [cytosol] → ADP [cytosol] + GSH [mitochondria] + H+ [cytosol] + Pi [cytosol] | several | - | - | -
HMR_6391 | AKG [cytosol] + GSH [mitochondria] ⇌ AKG [mitochondria] + GSH [cytosol] | several | - | ENSCCRG00000046341 or slc25a11 | 15845418